Organism: Zostera marina
Source: MapMan bin assignment (PLAZA 5.0)

Genes assigned to this bin (1):
- Zosma03g13380

MapMan bin: RNA processing > messenger ribonucleoparticle (mRNP) export > TREX/THO mRNP trafficking complex > UAP56-associated mRNA export factor (MOS11)
Identifier: 16.10.1.4
Parent bin: RNA processing > messenger ribonucleoparticle (mRNP) export > TREX/THO mRNP trafficking complex
